MapMan bin: RNA biosynthesis > transcriptional regulation > transcriptional co-regulator (OFP)
Species: Lotus japonicus
Database: MapMan bin assignment (MapMan store resource 543)
Identifier: 15.5.54
Parent bin: RNA biosynthesis > transcriptional regulation

Genes assigned to this bin (17):
lotjagi1g1v0107100, lotjagi1g1v0418500, lotjagi1g1v0454700, lotjagi1g1v0717500, lotjagi1g1v0735200, lotjagi3g1v0016500, lotjagi3g1v0152600, lotjagi3g1v0181100, lotjagi3g1v0362700, lotjagi3g1v0362900, lotjagi3g1v0473500, lotjagi4g1v0380900, lotjagi5g1v0017600, lotjagi5g1v0100100, lotjagi5g1v0100300, lotjagi5g1v0313200, lotjagi5g1v0342700
